One subsystem of EMBL GEMs Ignatzschineria larvae DSM 13226, a genome-scale metabolic model of Ignatzschineria larvae DSM 13226: 14 reactions and 11 genes.
The model file names no subsystems; reactions are grouped by the subsystem or pathway that their identifiers have in BiGG, VMH, KEGG or MetaCyc, so a group may be only a fragment of its pathway.

1. Acetolactate synthase, EC 2.2.1.6
   H+ + 2 Pyruvate → (S)-2-Acetolactate + CO2  (cytosol)
   Genes: WP_026878326.1 and WP_026878327.1

2. Ketol-acid reductoisomerase (2,3-dihydroxy-3-methylbutanoate), EC 1.1.1.86
   (R)-2,3-Dihydroxy-3-methylbutanoate + NADP+ ⇌ (S)-2-Acetolactate + H+ + NADPH  (cytosol)
   Genes: WP_026878325.1

3. Dihydroxy-acid dehydratase (2,3-dihydroxy-3-methylbutanoate), EC 4.2.1.9
   (R)-2,3-Dihydroxy-3-methylbutanoate → 3-Methyl-2-oxobutanoate + H2O  (cytosol)
   Genes: WP_034855517.1

4. 2-isopropylmalate synthase, EC 2.3.3.13
   3-Methyl-2-oxobutanoate + Acetyl-CoA + H2O → 3-Carboxy-3-hydroxy-4-methylpentanoate + CoA + H+  (cytosol)
   Genes: WP_026878663.1

5. 2-isopropylmalate hydratase, EC 4.2.1.33
   2-Isopropylmaleate + H2O ⇌ 3-Carboxy-3-hydroxy-4-methylpentanoate  (cytosol)
   Genes: WP_026878084.1 or (WP_026878084.1 and WP_026878085.1)

6. 3-isopropylmalate dehydrogenase, EC 1.1.1.85
   3-Carboxy-2-hydroxy-4-methylpentanoate + NAD+ → 3-Carboxy-4-methyl-2-oxopentanoate + H+ + NADH  (cytosol)
   Genes: WP_026878982.1

7. 2-Oxo-4-methyl-3-carboxypentanoate decarboxylation, EC 1.1.1.85
   3-Carboxy-4-methyl-2-oxopentanoate + H+ → 4-Methyl-2-oxopentanoate + CO2  (cytosol)
   Genes: none (spontaneous)

8. Leucine transaminase (irreversible), EC 2.6.1.67
   4-Methyl-2-oxopentanoate + L-Glutamate → 2-Oxoglutarate + L-Leucine  (cytosol)
   Genes: WP_026878821.1

9. Isoleucine transaminase, EC 2.6.1.42
   2-Oxoglutarate + L-Isoleucine ⇌ (S)-3-Methyl-2-oxopentanoate + L-Glutamate  (cytosol)

10. 3-isopropylmalate dehydratase, EC 4.2.1.33
   3-Carboxy-2-hydroxy-4-methylpentanoate ⇌ 2-Isopropylmaleate + H2O  (cytosol)
   Genes: WP_026878084.1 or (WP_026878084.1 and WP_026878085.1)

11. L-threonine deaminase, EC 4.3.1.19
   L-Threonine → 2-Oxobutanoate + Ammonium  (cytosol)
   Genes: WP_026878360.1 or WP_026879184.1

12. 2-aceto-2-hydroxybutanoate synthase, EC 2.2.1.6
   2-Oxobutanoate + H+ + Pyruvate → (S)-2-Aceto-2-hydroxybutanoate + CO2  (cytosol)
   Genes: WP_026878326.1 and WP_026878327.1

13. Ketol-acid reductoisomerase (2-Acetolactate), EC 1.1.1.86
   (S)-2-Aceto-2-hydroxybutanoate + H+ + NADPH ⇌ (R)-2,3-Dihydroxy-3-methylpentanoate + NADP+  (cytosol)
   Genes: WP_026878325.1

14. Dihydroxy-acid dehydratase (2,3-dihydroxy-3-methylpentanoate), EC 4.2.1.9
   (R)-2,3-Dihydroxy-3-methylpentanoate → (S)-3-Methyl-2-oxopentanoate + H2O  (cytosol)
   Genes: WP_034855517.1

Subsystem: Valine, leucine, and isoleucine metabolism